# RNA processing > organelle machinery > ribonuclease activities

Organism: Anthoceros agrestis
Source: MapMan bin assignment (PLAZA 5.0)

RNA processing > organelle machinery > ribonuclease activities > polynucleotide phosphorylase (PNP) (2):
AagrBONN_evm.TU.Sc2ySwM_340.482, AagrBONN_evm.TU.Sc2ySwM_344.2242__2243

RNA processing > organelle machinery > ribonuclease activities > exoribonuclease (RNase R) (1):
- AagrBONN_evm.TU.Sc2ySwM_362.2750

RNA processing > organelle machinery > ribonuclease activities > endoribonuclease (RNase E) (1):
- AagrBONN_evm.TU.Sc2ySwM_368.983

RNA processing > organelle machinery > ribonuclease activities > exo-/endoribonuclease (RNase J) (1):
- AagrBONN_evm.TU.Sc2ySwM_369.157

RNA processing > organelle machinery > ribonuclease activities > endoribonuclease (CSP41) (2):
AagrBONN_evm.TU.Sc2ySwM_117.679, AagrBONN_evm.TU.Sc2ySwM_362.2502

RNA processing > organelle machinery > ribonuclease activities > exoribonuclease (ERIL) (1):
- AagrBONN_evm.TU.Sc2ySwM_340.295

RNA processing > organelle machinery > ribonuclease activities > endoribonuclease (RNC3/4) (1):
AagrBONN_evm.TU.Sc2ySwM_344.3620

Identifier: 16.11.1
Parent bin: RNA processing > organelle machinery
Child terms with annotated genes: RNA processing > organelle machinery > ribonuclease activities > polynucleotide phosphorylase (PNP) (2); RNA processing > organelle machinery > ribonuclease activities > exoribonuclease (RNase R) (1); RNA processing > organelle machinery > ribonuclease activities > endoribonuclease (RNase E) (1); RNA processing > organelle machinery > ribonuclease activities > exo-/endoribonuclease (RNase J) (1); RNA processing > organelle machinery > ribonuclease activities > endoribonuclease (CSP41) (2); RNA processing > organelle machinery > ribonuclease activities > exoribonuclease (ERIL) (1); RNA processing > organelle machinery > ribonuclease activities > endoribonuclease (RNC3/4) (1)
